# ECM-receptor interaction - Hetaerina americana (American ruby spot damselfly)
KEGG pathway hamr04512
Organism: Hetaerina americana (American ruby spot damselfly) (Eukaryotes > Animals > Insects > other Insecta)
Genes are placed on KEGG's reference pathway by orthology. The organism may not use every step.
Class: Environmental Information Processing > Signaling molecules and interaction

Interactions and regulation (reference wiring, genes placed by orthology):
- Key: -> activation, -| inhibition, => induced expression, =| repressed expression, --- binding, -+- dissociation, ..> indirect effect, -/- lost interaction, ... state change.
- Col4a1 group (Col4a1, 139690464 [COL2A], 139686897 [COL4A], 139698618 [COL4A], 139689925 [COL9A]) -> 139687530 [ITGB1]/139691779 [ITGB1]
- LanB2 group (LanB2, LanB1, LanA, 139697415 [LAMA1_2]) -> 139687530 [ITGB1]/139691779 [ITGB1]
- Col4a1 group -> 139687530 [ITGB1]/139691779 [ITGB1]
- LanB2 group -> 139687530 [ITGB1]/139691779 [ITGB1]
- LanB2 group -> 139687530 [ITGB1]/139691779 [ITGB1]
- Tsp -> 139687530 [ITGB1]/139691779 [ITGB1]
- Col4a1 group -> 139687530 [ITGB1]/139691779 [ITGB1]
- Col4a1 group -> the complex of 139685589 [ITGA9]/139696623 [ITGA9]/139696915 [ITGA9] + 139687530 [ITGB1]/139691779 [ITGB1]
- LanB2 group -> the complex of 139685589 [ITGA9]/139696623 [ITGA9]/139696915 [ITGA9] + 139687530 [ITGB1]/139691779 [ITGB1]
- LanB2 group -> 139689341 [SV2] group (139689341 [SV2], 139693819 [SV2], 139694169 [SV2], 139694761 [SV2], 139694763 [SV2], 139695104 [SV2])
- Col4a1 group -> 139687530 [ITGB1]/139691779 [ITGB1]
- Col4a1 group -> 139687530 [ITGB1]/139691779 [ITGB1]
- LanB2 group -> 139687530 [ITGB1]/139691779 [ITGB1]
- LanB2 group -> Dg
- 139696544 [AGRN] -> Dg
- LanB2 group -> 139687530 [ITGB1]/139691779 [ITGB1]

Genes:
- 139690464: collagen alpha-1(II) chain-like [K19719]
- 139686897: collagen alpha-2(IV) chain-like [K06237]
- 139698618: LOW QUALITY PROTEIN: collagen alpha-5(IV) chain-like [K06237]
- Col4a1 (139698927): (RefSeq) collagen alpha-2(IV) chain [K06237]
- 139689925: collagen alpha-1(IX) chain-like [K08131]
- 139697415: laminin subunit alpha-2-like [K05637]
- LanA (139692600): (RefSeq) laminin subunit alpha [K06240]
- LanB1 (139689600): (RefSeq) laminin subunit beta-1 isoform X1 [K05636]
- LanB2 (139691849): (RefSeq) laminin subunit gamma-1 [K05635]
- Tsp (139692924): (RefSeq) cartilage oligomeric matrix protein [K04659]
- 139696544: agrin-like [K06254]
- 139685589: integrin alpha-PS4-like [K06585]
- 139696623: integrin alpha-PS4-like [K06585]
- 139696915: integrin alpha-PS3-like isoform X1 [K06585]
- 139687530: integrin beta-PS-like [K05719]
- 139691779: integrin beta-PS-like isoform X1 [K05719]
- 139689341: synaptic vesicle glycoprotein 2B-like isoform X1 [K06258]
- 139693819: synaptic vesicle glycoprotein 2C-like [K06258]
- 139694169: synaptic vesicle glycoprotein 2C-like [K06258]
- 139694761: synaptic vesicle glycoprotein 2B-like isoform X1 [K06258]
- 139694763: synaptic vesicle glycoprotein 2B-like [K06258]
- 139695104: synaptic vesicle glycoprotein 2B isoform X1 [K06258]
- Dg (139700331): (RefSeq) uncharacterized protein Dg [K06265]
